Organism: Triticum turgidum
Source: MapMan bin assignment (PLAZA 5.0)

Genes assigned to this bin (14):
TRITD3Bv1G056460 TRITD1Bv1G065510 TRITD1Bv1G033910 TRITD5Bv1G238030 TRITD1Av1G124110 TRITD1Bv1G116640 TRITD3Bv1G085260 TRITD3Av1G072920 TRITD3Av1G051880 TRITD1Av1G027220 TRITD5Bv1G243210 TRITD1Av1G208540 TRITD1Av1G059580 TRITD4Av1G217190

MapMan bin: Protein modification > phosphorylation > CMGC protein kinase superfamily > protein kinase (GSK)
Identifier: 18.4.3.4
Parent bin: Protein modification > phosphorylation > CMGC protein kinase superfamily
